EMBL GEMs Nocardiopsis sinuspersici UTMC102: Membrane Lipid Metabolism
Organism: Nocardiopsis sinuspersici UTMC102
51 reactions and 23 genes.
The model file names no subsystems; reactions are grouped by the subsystem or pathway that their identifiers have in BiGG, VMH, KEGG or MetaCyc, so a group may be only a fragment of its pathway.

- Butanoyl-CoA + FAD <=> Crotonoyl-CoA + FADH2 in the cytosol. Acyl-CoA dehydrogenase (butanoyl-CoA) (EC 1.3.99.3), encoded by WP_077689920.1 or WP_077691320.1 or WP_077692103.1 or WP_077692342.1 or WP_077692947.1 or WP_077693663.1.
- (S)-3-Hydroxybutanoyl-CoA <=> Crotonoyl-CoA + H2O in the cytosol. 3-hydroxyacyl-CoA dehydratase (3-hydroxybutanoyl-CoA) (EC 4.2.1.55), encoded by WP_077688987.1 or WP_077690392.1 or WP_077690530.1 or WP_077690820.1 or WP_077690848.1 or WP_077691517.1.
- FAD + Hexanoyl-CoA (n-C6:0CoA) <=> FADH2 + Trans-Hex-2-enoyl-CoA in the cytosol. Acyl-CoA dehydrogenase (hexanoyl-CoA) (EC 1.3.99.3), encoded by WP_077689920.1 or WP_077691320.1 or WP_077692103.1 or WP_077692342.1 or WP_077692947.1 or WP_077693663.1.
- (S)-3-Hydroxyhexanoyl-CoA <=> H2O + Trans-Hex-2-enoyl-CoA in the cytosol. 3-hydroxyacyl-CoA dehydratase (3-hydroxyhexanoyl-CoA) (EC 4.2.1.74), encoded by WP_077688987.1 or WP_077690392.1 or WP_077690530.1 or WP_077690820.1 or WP_077690848.1 or WP_077691517.1.
- FAD + Octanoyl-CoA (n-C8:0CoA) <=> FADH2 + Trans-Oct-2-enoyl-CoA in the cytosol. Acyl-CoA dehydrogenase (octanoyl-CoA) (EC 1.3.99.3), encoded by WP_077689920.1 or WP_077691320.1 or WP_077692103.1 or WP_077692342.1 or WP_077692947.1.
- (S)-3-Hydroxyoctanoyl-CoA <=> H2O + Trans-Oct-2-enoyl-CoA in the cytosol. 3-hydroxyacyl-CoA dehydratase (3-hydroxyoctanoyl-CoA) (EC 4.2.1.74), encoded by WP_077688987.1 or WP_077690392.1 or WP_077690530.1 or WP_077690820.1 or WP_077690848.1 or WP_077691517.1.
- Dodecanoyl-CoA (n-C12:0CoA) + FAD => Trans-Dodec-2-enoyl-CoA + FADH2 in the cytosol. Acyl-CoA dehydrogenase (dodecanoyl-CoA) (EC 1.3.99.3), encoded by WP_077689920.1 or WP_077691320.1 or WP_077692103.1 or WP_077692342.1 or WP_077692947.1.
- (S)-3-Hydroxydodecanoyl-CoA <=> Trans-Dodec-2-enoyl-CoA + H2O in the cytosol. 3-hydroxyacyl-CoA dehydratase (3-hydroxydodecanoyl-CoA) (EC 4.2.1.74), encoded by WP_077688987.1 or WP_077690392.1 or WP_077690530.1 or WP_077690820.1 or WP_077690848.1 or WP_077691517.1.
- FAD + Tetradecanoyl-CoA (n-C14:0CoA) <=> FADH2 + Trans-Tetradec-2-enoyl-CoA in the cytosol. Acyl-CoA dehydrogenase (tetradecanoyl-CoA) (EC 1.3.99.3), encoded by WP_077689920.1 or WP_077691320.1 or WP_077692103.1 or WP_077692342.1 or WP_077692947.1.
- Tetradecenoyl-CoA (n-C14:1CoA) <=> Trans-Tetradec-2-enoyl-CoA in the cytosol. 3-cis-2-trans-enoyl-CoA isomerase (EC 5.3.3.8), encoded by WP_077688987.1 or WP_077690530.1 or WP_077690820.1 or WP_077690848.1 or WP_077691517.1.
- (S)-3-Hydroxytetradecanoyl-CoA <=> H2O + Trans-Tetradec-2-enoyl-CoA in the cytosol. 3-hydroxyacyl-CoA dehydratase (3-hydroxytetradecanoyl-CoA) (EC 4.2.1.74), encoded by WP_077688987.1 or WP_077690392.1 or WP_077690530.1 or WP_077690820.1 or WP_077690848.1 or WP_077691517.1.
- FAD + Stearoyl-CoA (n-C18:0CoA) <=> FADH2 + Trans-Octadec-2-enoyl-CoA in the cytosol. Acyl-CoA dehydrogenase (octadecanoyl-CoA), encoded by WP_077689920.1 or WP_077691320.1 or WP_077692103.1 or WP_077692342.1 or WP_077692947.1.
- Octadecenoyl-CoA (n-C18:1CoA) <=> Trans-Octadec-2-enoyl-CoA in the cytosol. 3-cis-2-trans-enoyl-CoA isomerase (EC 5.3.3.8), encoded by WP_077688987.1 or WP_077690530.1 or WP_077690820.1 or WP_077690848.1 or WP_077691517.1.
- (S)-3-Hydroxyoctadecanoyl-CoA <=> H2O + Trans-Octadec-2-enoyl-CoA in the cytosol. 3-hydroxyacyl-CoA dehydratase (3-hydroxyoctadecanoyl-CoA) (EC 4.2.1.134), encoded by WP_077688987.1 or WP_077690392.1 or WP_077690530.1 or WP_077690820.1 or WP_077690848.1 or WP_077691517.1.
- Hexadecenoyl-CoA (n-C16:1CoA) <=> Trans-Hexadec-2-enoyl-CoA in the cytosol. 3-cis-2-trans-enoyl-CoA isomerase (EC 5.3.3.8), encoded by WP_077688987.1 or WP_077690530.1 or WP_077690820.1 or WP_077690848.1 or WP_077691517.1.
- FAD + Palmitoyl-CoA (n-C16:0CoA) <=> FADH2 + Trans-Hexadec-2-enoyl-CoA in the cytosol. Acyl-CoA dehydrogenase (hexadecanoyl-CoA) (EC 1.3.99.3), encoded by WP_077689920.1 or WP_077691320.1 or WP_077692103.1 or WP_077692342.1 or WP_077692947.1.
- (S)-3-Hydroxyhexadecanoyl-CoA <=> H2O + Trans-Hexadec-2-enoyl-CoA in the cytosol. 3-hydroxyacyl-CoA dehydratase (3-hydroxyhexadecanoyl-CoA) (EC 4.2.1.74), encoded by WP_077688987.1 or WP_077690392.1 or WP_077690530.1 or WP_077690820.1 or WP_077690848.1 or WP_077691517.1.
- 2 Acetyl-CoA <=> Acetoacetyl-CoA + CoA in the cytosol. Acetyl-CoA C-acetyltransferase (EC 2.3.1.9), encoded by WP_077689066.1 or WP_077690531.1 or WP_077692105.1 or WP_077693290.1.
- Acetoacetyl-CoA + H+ + NADH <=> (S)-3-Hydroxybutanoyl-CoA + NAD+ in the cytosol. 3-hydroxyacyl-CoA dehydrogenase (acetoacetyl-CoA) (EC 1.1.1.35), encoded by WP_077689062.1 or WP_077690529.1 or WP_077690848.1.
- (S)-3-Hydroxybutanoyl-CoA + NAD+ => Acetoacetyl-CoA + H+ + NADH in the cytosol. 3-hydroxyacyl-CoA dehydrogenase (acetoacetyl-CoA) (EC 1.1.1.35), encoded by WP_077690392.1 or WP_077690848.1 or WP_077693193.1.
- Acetoacetyl-CoA + CoA => 2 Acetyl-CoA in the cytosol. 3-ketoacyl-CoA thiolase (EC 2.3.1.9), encoded by WP_077693290.1.
- Acetyl-CoA + Butanoyl-CoA <=> 3-Oxohexanoyl-CoA + CoA in the cytosol. Acetyl-CoA C-acyltransferase (butanoyl-CoA) (r) (EC 2.3.1.9), encoded by WP_077692105.1 or WP_077693290.1.
- 3-Oxohexanoyl-CoA + H+ + NADH <=> (S)-3-Hydroxyhexanoyl-CoA + NAD+ in the cytosol. 3-hydroxyacyl-CoA dehydrogenase (3-oxohexanoyl-CoA) (EC 1.1.1.35), encoded by WP_077689062.1 or WP_077690529.1 or WP_077690848.1.
- (S)-3-Hydroxyhexanoyl-CoA + NAD+ => 3-Oxohexanoyl-CoA + H+ + NADH in the cytosol. 3-hydroxyacyl-CoA dehydrogenase (3-oxohexanoyl-CoA) (EC 1.1.1.35), encoded by WP_077690392.1 or WP_077690848.1 or WP_077693193.1.
- Acetyl-CoA + Hexanoyl-CoA (n-C6:0CoA) <=> 3-Oxooctanoyl-CoA + CoA in the cytosol. Acetyl-CoA C-acyltransferase (hexanoyl-CoA) (r) (EC 2.3.1.9), encoded by WP_077692105.1 or WP_077693290.1.
- 3-Oxooctanoyl-CoA + H+ + NADH <=> (S)-3-Hydroxyoctanoyl-CoA + NAD+ in the cytosol. 3-hydroxyacyl-CoA dehydrogenase (3-oxooctanoyl-CoA) (EC 1.1.1.35), encoded by WP_077689062.1 or WP_077690529.1 or WP_077690848.1.
- (S)-3-Hydroxyoctanoyl-CoA + NAD+ => 3-Oxooctanoyl-CoA + H+ + NADH in the cytosol. 3-hydroxyacyl-CoA dehydrogenase (3-oxooctanoyl-CoA) (EC 1.1.1.35), encoded by WP_077690392.1 or WP_077690848.1 or WP_077693193.1.
- Acetyl-CoA + Octanoyl-CoA (n-C8:0CoA) <=> 3-Oxodecanoyl-CoA + CoA in the cytosol. Acetyl-CoA C-acyltransferase (octanoyl-CoA) (r) (EC 2.3.1.9), encoded by WP_077692105.1 or WP_077693290.1.
- 3-Oxodecanoyl-CoA + H+ + NADH <=> (S)-3-Hydroxydecanoyl-CoA + NAD+ in the cytosol. 3-hydroxyacyl-CoA dehydrogenase (3-oxodecanoyl-CoA) (EC 1.1.1.35), encoded by WP_077689062.1 or WP_077690529.1 or WP_077690848.1.
- (S)-3-Hydroxydecanoyl-CoA <=> Trans-Dec-2-enoyl-CoA + H2O in the cytosol. 3-hydroxyacyl-CoA dehydratase (3-hydroxydecanoyl-CoA) (EC 4.2.1.74), encoded by WP_077688987.1 or WP_077690392.1 or WP_077690530.1 or WP_077690820.1 or WP_077690848.1 or WP_077691517.1.
- Decanoyl-CoA (n-C10:0CoA) + FAD <=> Trans-Dec-2-enoyl-CoA + FADH2 in the cytosol. Acyl-CoA dehydrogenase (decanoyl-CoA) (EC 1.3.99.3), encoded by WP_077689920.1 or WP_077691320.1 or WP_077692103.1 or WP_077692342.1 or WP_077692947.1.
- (S)-3-Hydroxydecanoyl-CoA + NAD+ => 3-Oxodecanoyl-CoA + H+ + NADH in the cytosol. 3-hydroxyacyl-CoA dehydrogenase (3-oxodecanoyl-CoA) (EC 1.1.1.35), encoded by WP_077690392.1 or WP_077690848.1 or WP_077693193.1.
- Acetyl-CoA + Dodecanoyl-CoA (n-C12:0CoA) <=> 3-Oxotetradecanoyl-CoA + CoA in the cytosol. Acetyl-CoA C-acyltransferase (dodecanoyl-CoA) (r) (EC 2.3.1.9), encoded by WP_077692105.1 or WP_077693290.1.
- 3-Oxotetradecanoyl-CoA + H+ + NADH <=> (S)-3-Hydroxytetradecanoyl-CoA + NAD+ in the cytosol. 3-hydroxyacyl-CoA dehydrogenase (3-oxotetradecanoyl-CoA) (EC 1.1.1.35), encoded by WP_077689062.1 or WP_077690529.1 or WP_077690848.1.
- (S)-3-Hydroxytetradecanoyl-CoA + NAD+ => 3-Oxotetradecanoyl-CoA + H+ + NADH in the cytosol. 3-hydroxyacyl-CoA dehydrogenase (3-oxotetradecanoyl-CoA) (EC 1.1.1.35), encoded by WP_077690392.1 or WP_077690848.1 or WP_077693193.1.
- Acetyl-CoA + Tetradecanoyl-CoA (n-C14:0CoA) <=> 3-Oxohexadecanoyl-CoA + CoA in the cytosol. Acetyl-CoA C-acyltransferase (tetradecanoyl-CoA) (r) (EC 2.3.1.9), encoded by WP_077692105.1 or WP_077693290.1.
- 3-Oxohexadecanoyl-CoA + H+ + NADH <=> (S)-3-Hydroxyhexadecanoyl-CoA + NAD+ in the cytosol. 3-hydroxyacyl-CoA dehydrogenase (3-oxohexadecanoyl-CoA) (EC 1.1.1.35), encoded by WP_077689062.1 or WP_077690529.1 or WP_077690848.1.
- (S)-3-Hydroxyhexadecanoyl-CoA + NAD+ => 3-Oxohexadecanoyl-CoA + H+ + NADH in the cytosol. 3-hydroxyacyl-CoA dehydrogenase (3-oxohexadecanoyl-CoA) (EC 1.1.1.35), encoded by WP_077690392.1 or WP_077690848.1 or WP_077693193.1.
- 3-Oxooctadecanoyl-CoA + CoA <=> Acetyl-CoA + Palmitoyl-CoA (n-C16:0CoA) in the cytosol. Acetyl-CoA acyltransferase (hexadecanoyl-CoA), (r), encoded by WP_077692105.1 or WP_077693290.1.
- Acetyl-CoA + ATP + Bicarbonate => ADP + H+ + Malonyl-CoA + Phosphate in the cytosol. Acetyl-CoA carboxylase (EC 6.4.1.2), no gene assigned.
- Acyl carrier protein + Malonyl-CoA <=> CoA + Malonyl-[acyl-carrier protein] in the cytosol. Malonyl-CoA-ACP transacylase (EC 2.3.1.86), encoded by WP_077690951.1.
- Acetyl-ACP + H+ + Malonyl-[acyl-carrier protein] => Acyl carrier protein + Acetoacetyl-ACP + CO2 in the cytosol. Beta-ketoacyl-ACP synthase (EC 2.3.1.86), encoded by WP_077690533.1 or WP_077690954.1.
- Acyl carrier protein + Acetyl-CoA <=> Acetyl-ACP + CoA in the cytosol. Acetyl-CoA ACP transacylase (EC 2.3.1.86), encoded by WP_077690533.1 or WP_077690954.1.
- Acetyl-CoA + H+ + Malonyl-[acyl-carrier protein] => Acetoacetyl-ACP + CO2 + CoA in the cytosol. Beta-ketoacyl-ACP synthase (2) (EC 2.3.1.180), encoded by WP_077690533.1 or WP_077690954.1.
- Dodecanoyl-ACP (n-C12:0ACP) + 2 H+ + Malonyl-[acyl-carrier protein] + NADPH => (R)-3-Hydroxytetradecanoyl-[acyl-carrier protein] + Acyl carrier protein + CO2 + NADP+ in the cytosol. 3-hydroxy-myristoyl-ACP synthesis, encoded by WP_077689191.1 and WP_077690954.1.
- H+ + Malonyl-[acyl-carrier protein] => Acetyl-ACP + CO2 in the cytosol. Malonyl-ACP decarboxylase (EC 4.1.1.87), encoded by WP_077690533.1 or WP_077690954.1.
- 3-Oxododecanoyl-CoA + CoA => Acetyl-CoA + Decanoyl-CoA (n-C10:0CoA) in the cytosol. Acetyl-CoA C-acyltransferase (decanoyl-CoA) (r) (EC 2.3.1.9), encoded by WP_077692105.1 or WP_077693290.1.
- 3-Oxododecanoyl-CoA + H+ + NADH <=> (S)-3-Hydroxydodecanoyl-CoA + NAD+ in the cytosol. 3-hydroxyacyl-CoA dehydrogenase (3-oxododecanoyl-CoA) (EC 1.1.1.35), encoded by WP_077689062.1 or WP_077690529.1 or WP_077690848.1.
- (S)-3-Hydroxydodecanoyl-CoA + NAD+ => 3-Oxododecanoyl-CoA + H+ + NADH in the cytosol. 3-hydroxyacyl-CoA dehydrogenase (3-oxododecanoyl-CoA) (EC 1.1.1.35), encoded by WP_077690392.1 or WP_077690848.1 or WP_077693193.1.
- 3-Oxooctadecanoyl-CoA + H+ + NADH <=> (S)-3-Hydroxyoctadecanoyl-CoA + NAD+ in the cytosol. 3-hydroxyacyl-CoA dehydrogenase (3-oxooctadecanoyl-CoA), peroxisomal (EC 1.1.1.35), encoded by WP_077689062.1 or WP_077690529.1 or WP_077690848.1.
- (S)-3-Hydroxyoctadecanoyl-CoA + NAD+ => 3-Oxooctadecanoyl-CoA + H+ + NADH in the cytosol. 3-hydroxyacyl-CoA dehydrogenase (3-oxooctadecanoyl-CoA) (EC 1.1.1.35), encoded by WP_077690392.1 or WP_077690848.1.

Genes: WP_077689066.1, WP_077690531.1, WP_077692105.1, WP_077693290.1, WP_077689920.1, WP_077691320.1, WP_077692103.1, WP_077692342.1, WP_077692947.1, WP_077693663.1, WP_077690533.1, WP_077690954.1, WP_077688987.1, WP_077690530.1, WP_077690820.1, WP_077690848.1, WP_077691517.1, WP_077690392.1, WP_077689062.1, WP_077690529.1, WP_077693193.1, WP_077689191.1, WP_077690951.1